Aromatic Compound degradation in Lactobacillus curieae CCTCC M 2011381
Subsystem of EMBL GEMs Lactobacillus curieae CCTCC M 2011381, a genome-scale metabolic model of Lactobacillus curieae CCTCC M 2011381. It holds 4 reactions and 1 gene.
The model file names no subsystems; reactions are grouped by the subsystem or pathway that their identifiers have in BiGG, VMH, KEGG or MetaCyc, so a group may be only a fragment of its pathway.

1. Benzoylsuccinyl-CoA thiolase (BSCT)
   Coenzyme A + 4 H+ + O-Succinylbenzoyl-CoA <-> Succinyl-CoA + Benzoyl-CoA  (cytosol)

2. Benzyl alcohol dehydrogenase (BZALDH), EC 1.1.1.90
   Nicotinamide adenine dinucleotide + Benzyl alcohol <-> H+ + Nicotinamide adenine dinucleotide - reduced + Benzaldehyde  (cytosol)
   Genes: WP_035167757.1

3. Benzaldehyde dehydrogenase (BZDH), EC 1.2.1.29
   H2O + Nicotinamide adenine dinucleotide + Benzaldehyde -> 2 H+ + Nicotinamide adenine dinucleotide - reduced + Benzoate  (cytosol)

4. Benzoate CoA ligase (BCOALIG), EC 6.2.1.25
   ATP + Coenzyme A + 4 H+ + Benzoate -> AMP + Diphosphate + Benzoyl-CoA  (cytosol)